Organism: Legionella shakespearei DSM 23087. Proteins placed by automatic annotation (unreviewed entries).

Member: glycerol-3-phosphate dehydrogenase [NAD(P)(+)] (EC 1.1.1.94); glycerol-3-phosphate dehydrogenase (NAD(+)) (EC 1.1.1.8). Genes: gpsA (Lsha_2634, A0A0W0YKL0)
  sn-glycerol 3-phosphate + NAD(+) = dihydroxyacetone phosphate + NADH + H(+) [RHEA:11092]
  sn-glycerol 3-phosphate + NADP(+) = dihydroxyacetone phosphate + NADPH + H(+) [RHEA:11096]

Pathway: glycerophospholipid metabolism (membrane lipid metabolism) in Legionella shakespearei DSM 23087.
